A KEGG organism pathway
Organism: Betaproteobacteria bacterium GR16-43 (Prokaryotes > Bacteria > Betaproteobacteria > unclassified Betaproteobacteria)
Projected from a reference pathway through KEGG orthologs, so not all of it need apply to this organism.

## Interactions and regulation (reference wiring, genes placed by orthology)
  BWI17_16675 [cheA]/BWI17_17805 [cheA]/BWI17_17950 [cheA] activates BWI17_16680 [cheY]/BWI17_17810 [cheY]/BWI17_17960 [cheY], BWI17_15170 [cheB]/BWI17_16640 [cheB]/BWI17_17765 [cheB] and BWI17_17965 [cheV] by phosphorylation.
  BWI17_15170 [cheB]/BWI17_16640 [cheB]/BWI17_17765 [cheB] activates and inhibits BWI17_11095 [mcp] group (BWI17_11095 [mcp], BWI17_16665 [mcp], BWI17_16670 [mcp], BWI17_16685 [mcp], BWI17_17780 [mcp], BWI17_17790 [mcp], BWI17_17795 [mcp], BWI17_17800 [mcp], BWI17_17815 [mcp], BWI17_17945 [mcp], BWI17_18325 [mcp], BWI17_18580 [mcp]) by demethylation.
  BWI17_11095 [mcp] group activates the complex of BWI17_16660 [cheW]/BWI17_17785 [cheW]/BWI17_22405 [cheW] + BWI17_16675 [cheA]/BWI17_17805 [cheA]/BWI17_17950 [cheA].
  BWI17_16680 [cheY]/BWI17_17810 [cheY]/BWI17_17960 [cheY] acts indirectly on the complex of BWI17_18075 [fliN] + BWI17_18070 [fliM] + BWI17_18040 [fliG].
  The complex of BWI17_18075 [fliN] + BWI17_18070 [fliM] + BWI17_18040 [fliG] acts indirectly on the complex of BWI17_17975 [motA] + BWI17_17970 [motB].
  BWI17_16645 [cheD]/BWI17_17770 [cheD] activates BWI17_11095 [mcp] group.
  BWI17_16650 [cheR]/BWI17_17775 [cheR] activates and inhibits BWI17_11095 [mcp] group by methylation.
  BWI17_17955 [cheZ] inhibits BWI17_16680 [cheY]/BWI17_17810 [cheY]/BWI17_17960 [cheY] by dephosphorylation.
  BWI17_18075 [fliN] inhibits BWI17_16680 [cheY]/BWI17_17810 [cheY]/BWI17_17960 [cheY] by dephosphorylation.

## Genes
  BWI17_11095: hypothetical protein [K03406]
  BWI17_16665: hypothetical protein [K03406]
  BWI17_16670: hypothetical protein [K03406]
  BWI17_16685: hypothetical protein [K03406]
  BWI17_17780: hypothetical protein [K03406]
  BWI17_17790: hypothetical protein [K03406]
  BWI17_17795: hypothetical protein [K03406]
  BWI17_17800: hypothetical protein [K03406]
  BWI17_17815: hypothetical protein [K03406]
  BWI17_17945: hypothetical protein [K03406]
  BWI17_18325: hypothetical protein [K03406]
  BWI17_18580: hypothetical protein [K03406]
  BWI17_16675: hypothetical protein [K03407; EC 2.7.13.3]
  BWI17_17805: hypothetical protein [K03407; EC 2.7.13.3]
  BWI17_17950: chemotaxis protein CheA [K03407; EC 2.7.13.3]
  BWI17_16660: chemotaxis protein CheW [K03408]
  BWI17_17785: chemotaxis protein CheW [K03408]
  BWI17_22405: chemotaxis protein CheW [K03408]
  BWI17_16680: response regulator [K03413]
  BWI17_17810: response regulator [K03413]
  BWI17_17960: two-component system response regulator [K03413]
  BWI17_17955: hypothetical protein [K03414]
  BWI17_15170: hypothetical protein [K03412; EC 3.1.1.61, 3.5.1.44]
  BWI17_16640: chemotaxis response regulator protein-glutamate methylesterase [K03412; EC 3.1.1.61, 3.5.1.44]
  BWI17_17765: chemotaxis response regulator protein-glutamate methylesterase [K03412; EC 3.1.1.61, 3.5.1.44]
  BWI17_17965: fused signal transduction protein/response regulator [K03415]
  BWI17_16645: chemotaxis protein CheD [K03411; EC 3.5.1.44]
  BWI17_17770: chemotaxis protein CheD [K03411; EC 3.5.1.44]
  BWI17_16650: chemotaxis protein CheR [K00575; EC 2.1.1.80]
  BWI17_17775: chemotaxis protein CheR [K00575; EC 2.1.1.80]
  BWI17_18040: flagellar motor switch protein FliG [K02410]
  BWI17_18070: flagellar motor switch protein FliM [K02416]
  BWI17_18075: flagellar motor switch protein FliN [K02417]
  BWI17_17975: flagellar motor stator protein MotA [K02556]
  BWI17_17970: flagellar motor protein MotB [K02557]

The pathway described above: Bacterial chemotaxis - Betaproteobacteria bacterium GR16-43
KEGG pathway beba02030
Class: Cellular Processes > Cell motility
